Protoheme biosynthesis in Devosia equisanguinis

Class: Porphyrin-containing compound metabolism. Proteins placed by automatic annotation (unreviewed entries).

Sub-pathway: protoheme from protoporphyrin-IX
Step 1 of 1: protoporphyrin ferrochelatase (EC 4.98.1.1); coproporphyrin ferrochelatase (EC 4.99.1.9). Genes: hemH (DEVEQU_02691, A0A447IDM5)
  heme b + 2 H(+) = protoporphyrin IX + Fe(2+) [RHEA:22584]
  Fe-coproporphyrin III + 2 H(+) = coproporphyrin III + Fe(2+) [RHEA:49572]
